AGORA2 Bacillus megaterium NCT 2, a genome-scale metabolic model of Bacillus megaterium NCT 2: subsystems with one or two reactions

Carbon fixation pathways in prokaryotes
- 3-hydroxypropanoyl-CoA(4-) <=> H2O + acryloyl-CoA(4-) in the cytosol. 3-Hydroxypropionyl-CoA hydro-lyase, encoded by OEA_RS04215 or OEA_RS29190 or OEA_RS25245 or OEA_RS06395 or OEA_RS16270 or OEA_RS25045 or OEA_RS16300.

Aminobenzoate degradation
- 4-nitrophenyl phosphate(2-) + H2O => H+ + phosphate + 4-Hydroxynitrobenzene, p-Nitrophenol in the cytosol. 4-Nitrophenyl phosphate phosphohydrolase (EC 3.1.3.1, 3.1.3.2, 3.1.3.41), encoded by OEA_RS12540 or OEA_RS01595 or OEA_RS20600 or OEA_RS21995.
- Benzamide + H2O => benzoate + Ammonium in the cytosol. Acylamide aminohydrolase (EC 3.5.1.4), encoded by OEA_RS19570 or OEA_RS21875.

Methane metabolism
- formaldehyde + D-ribulose 5-phosphate(2-) <=> D-arabino-6-Phospho-hex-3-ulose in the cytosol. D-arabino-3-Hexulose 6-phosphate formaldehyde-lyase (EC 4.1.2.43), encoded by OEA_RS15385 or OEA_RS27005.
- D-arabino-6-Phospho-hex-3-ulose <=> D-Fructose 6-phosphate in the cytosol. 6-phospho-3-hexuloisomerase (EC 5.3.1.27), encoded by OEA_RS26985 or OEA_RS12670 or OEA_RS23600.

Nucleotide salvage pathway
- Adenine + 5-Phospho-alpha-D-ribose 1-diphosphate => AMP + Diphosphate in the cytosol. Adenine Phosphoribosyltransferase (EC 2.4.2.7, 2.4.2.8), encoded by OEA_RS04720.
- 5-Phospho-alpha-D-ribose 1-diphosphate + uracil => Diphosphate + UMP in the cytosol. uracil phosphoribosyltransferase (EC 2.4.2.9), encoded by OEA_RS06570 and (OEA_RS02050 or OEA_RS06570).

Phosphonate and phosphinate metabolism
- (2-Aminoethyl)phosphonate + Pyruvate => L-alanine + Phosphonoacetaldehyde in the cytosol. 2 aminoethylphosphonate pyruvate transaminase (EC 2.6.1.37), encoded by OEA_RS24150.

Oxidative phosphorylation
- 4 H+ [cytosol] + 0.5 O2 [cytosol] + Ubiquinol-8 [cytosol] => H2O [cytosol] + 4 H+ [extracellular space] + Ubiquinone-8 [cytosol]. Cytochrome Cbb3 oxidase (Ubiquinol) (EC 1.10.3.10), encoded by 1138452.3.1199_5.peg or 1138452.3.1200_6.peg or 1138452.3.1201_7.peg or 1138452.3.1202_8.peg.
- H2O + Diphosphate => H+ + 2 phosphate in the cytosol. Inorganic Diphosphatase (EC 3.6.1.1), encoded by OEA_RS02480 or OEA_RS15210.

Others
- NG,NG-Dimethyl-L-arginine + H2O <=> L-citrulline + Dimethylamine in the cytosol. NG,NG-Dimethyl-L-arginine dimethylamidohydrolase (EC 3.5.3.18), encoded by OEA_RS16645.
- Malonate + H+ => Acetate + CO2 in the cytosol. Malonate decarboxylase (EC 4.1.1.89), encoded by OEA_RS24095 and OEA_RS24080 and unknown genes and OEA_RS24075 and OEA_RS24085.

Heparan sulfate degradation
- H2O + Lactulose => D-Fructose + D-Galactose in the cytosol. B-galactosidase (Lactulose), encoded by 1138452.3.1616_16.peg.

tRNA Charging
- L-Glutamyl-tRNA(Glu) + H+ + NADPH => L-Glutamate 1-semialdehyde + NADP+ + tRNA (Glu) in the cytosol. glutamyl-tRNA reductase (EC 1.2.1.70), encoded by OEA_RS04450.
- ATP + L-glutamate + tRNA (Glu) => AMP + L-Glutamyl-tRNA(Glu) + Diphosphate in the cytosol. Glutamyl-tRNA synthetase (EC 6.1.1.17), encoded by OEA_RS00855.

Lipopolysaccharide biosynthesis
- D-Glycero-D-manno-heptose 1,7-bisphosphate + H2O => D-Glycero-D-manno-heptose 1-phosphate + phosphate in the cytosol. D-glycero-D-manno-heptose 1,7-bisphosphate phosphatase (EC 3.1.3.82, 3.1.3.83), encoded by OEA_RS11600.
- dTDP-4-dehydro-6-deoxy-L-mannose(2-) + H+ + NADPH <=> dTDP-L-rhamnose + NADP+ in the cytosol. dTDP-4-dehydrorhamnose reductase, reversible (EC 1.1.1.133), encoded by OEA_RS28390.

Miscellaneous
- CO2 + H2O <=> H+ + Bicarbonate in the cytosol. Carboxylic Acid Dissociation (EC 4.2.1.1), encoded by OEA_RS03510 or OEA_RS14775.

Selenoamino acid metabolism
- H2O + selenomethionine <=> 2-Oxobutanoate + Methaneselenol + Ammonium in the cytosol. Cystathionine Gamma-Lyase (EC 4.4.1.1), encoded by 1138452.3.4131.peg.

Biosynthesis of siderophore group nonribosomal peptides
- H2O + Isochorismate => 2,3-Dihydro-2,3-dihydroxybenzoate + Pyruvate in the cytosol. isochorismatase (EC 3.3.2.1), encoded by OEA_RS26900.
- Isochorismate => Pyruvate + Salicylic acid, o-Hydroxybenzoic acid in the cytosol. Isochorismate pyruvate-lyase (salicylate-forming) (EC 4.1.99.-), encoded by OEA_RS16980.

Squalene and cholesterol synthesis
- Isopentenyl diphosphate <=> Dimethylallyl diphosphate in the cytosol. Isopentenyl-Diphosphate D-Isomerase (EC 5.3.3.2), encoded by OEA_RS06145.

Naphthalene degradation
- 2-Methylnaphthalene + Fumarate => Naphthyl-2-methyl-succinic acid in the cytosol. Spore photoproduct lyase (EC 4.1.99.-), encoded by OEA_RS16980.
- Naphthyl-2-methyl-succinic acid + Succinyl-CoA <=> Naphthyl-2-methyl-succinyl-CoA + Succinate in the cytosol. Acetyl-CoA:acetoacetyl-CoA transferase, alpha subunit (EC 2.8.3.8) (EC 2.8.3.-), encoded by OEA_RS07640 and (OEA_RS07635 or OEA_RS09570).

Lipoate metabolism
- ATP + Lipoate <=> lipoyl-AMP(1-) + Diphosphate in the cytosol. RE1944 (EC 2.3.1.65), encoded by OEA_RS25055.

Zeatin biosynthesis
- 2-[(2R,5Z)-2-Carboxy-4-methylthiazol-5(2H)-ylidene]ethyl phosphate <=> 4-Methyl-5-[2-(phosphonooxy)ethyl]-1,3-thiazole-2-carboxylate in the cytosol. Thiazole tautomerase (TenI), encoded by 1138452.3.477_3.peg.